S-adenosylmethioninamine biosynthesis in Heyndrickxia camelliae

Class: Amine and polyamine biosynthesis. Proteins placed by automatic annotation (unreviewed entries).

Sub-pathway: S-adenosylmethioninamine from S-adenosyl-L-methionine
Step 1 of 1: adenosylmethionine decarboxylase (EC 4.1.1.50). Genes: speD (CWO92_11730, A0A2N3LKA5)
  S-adenosyl-L-methionine + H(+) = S-adenosyl 3-(methylsulfanyl)propylamine + CO2 [RHEA:15981]
